Organism: Kitasatospora cineracea. Proteins placed by automatic annotation (unreviewed entries).

Sub-pathway: (4-hydroxyphenyl)pyruvate from prephenate (NAD(+) route)
Step 1 of 1: prephenate dehydrogenase (EC 1.3.1.12). Genes: EDD38_0183 (A0A3N4RM99)
  prephenate + NAD(+) = 3-(4-hydroxyphenyl)pyruvate + CO2 + NADH [RHEA:13869]

Pathway: L-tyrosine biosynthesis (amino-acid biosynthesis) in Kitasatospora cineracea.
